UMP biosynthesis via de novo pathway in Bifidobacterium mellis

Class: Pyrimidine metabolism. Proteins placed by automatic annotation (unreviewed entries).

Sub-pathway: (S)-dihydroorotate from bicarbonate
Step 1 of 3: carbamoyl-phosphate synthase (glutamine-hydrolyzing) (EC 6.3.5.5); glutaminase (EC 3.5.1.2). Genes: carA (JF70_10720, A0A0F4KWG8)
  hydrogencarbonate + L-glutamine + 2 ATP + H2O = carbamoyl phosphate + L-glutamate + 2 ADP + phosphate + 2 H(+) [RHEA:18633]
  L-glutamine + H2O = L-glutamate + NH4(+) [RHEA:15889]
Step 1 of 3: carbamoyl-phosphate synthase (glutamine-hydrolyzing) (EC 6.3.5.5); carbamoyl-phosphate synthase (ammonia) (EC 6.3.4.16). Genes: carB (JF70_10710, A0A0F4KWB3)
  hydrogencarbonate + L-glutamine + 2 ATP + H2O = carbamoyl phosphate + L-glutamate + 2 ADP + phosphate + 2 H(+) [RHEA:18633]
  hydrogencarbonate + NH4(+) + 2 ATP = carbamoyl phosphate + 2 ADP + phosphate + 2 H(+) [RHEA:18029]
Step 2 of 3: aspartate carbamoyltransferase (EC 2.1.3.2). Genes: pyrB (JF70_08220, A0A0F4KU02)
  carbamoyl phosphate + L-aspartate = N-carbamoyl-L-aspartate + phosphate + H(+) [RHEA:20013]

Sub-pathway: UMP from orotate
Step 1 of 2: orotate phosphoribosyltransferase (EC 2.4.2.10). Genes: pyrE (JF70_08160, A0A0F4KXW2)
  orotidine 5'-phosphate + diphosphate = orotate + 5-phospho-alpha-D-ribose 1-diphosphate [RHEA:10380]
Step 2 of 2: orotidine-5'-phosphate decarboxylase (EC 4.1.1.23). Genes: pyrF (JF70_08190, A0A0F4KVV3)
  orotidine 5'-phosphate + H(+) = UMP + CO2 [RHEA:11596]

Not placed at a step:
Member. Genes: pyrD (JF70_08170, A0A0F4KTZ6)
  (S)-dihydroorotate + A = orotate + AH2 [RHEA:18073]
